TRNA-queuosine biosynthesis in Anaerococcus tetradius

Class: tRNA modification. Proteins placed by automatic annotation (unreviewed entries).

Member: tRNA-guanosine(34) preQ1 transglycosylase (EC 2.4.2.29). Genes: tgt (HMPREF3200_01340, A0A133KDC2)
  7-aminomethyl-7-carbaguanine + guanosine(34) in tRNA = 7-aminomethyl-7-carbaguanosine(34) in tRNA + guanine [RHEA:24104]
Member: S-adenosylmethionine:tRNA ribosyltransferase-isomerase (EC 2.4.99.17). Genes: queA (HMPREF3200_01341, A0A133KD59)
  7-aminomethyl-7-carbaguanosine(34) in tRNA + S-adenosyl-L-methionine = epoxyqueuosine(34) in tRNA + adenine + L-methionine + 2 H(+) [RHEA:32155]
Member: epoxyqueuosine reductase (EC 1.17.99.6). Genes: queH (HMPREF3200_00656, A0A133KGS8)
  epoxyqueuosine(34) in tRNA + AH2 = queuosine(34) in tRNA + A + H2O [RHEA:32159]
